A KEGG organism pathway
Organism: Bradyrhizobium xenonodulans (Prokaryotes > Bacteria > Alphaproteobacteria > Bradyrhizobium)
Derived from the reference map by orthology, which does not show that the pathway is active here.
Only part of this genome's gene assignments is listed here.

## Reactions
* epsilon-Caprolactone => 6-Hydroxyhexanoic acid. epsilon-Caprolactone + H2O <=> 6-Hydroxyhexanoic acid (R03751, EC 3.1.1.17). Catalysed by gluconolactonase: I3J27_11095.
* Adipyl-CoA => 5-Carboxy-2-pentenoyl-CoA. Adipyl-CoA + FAD <=> 5-Carboxy-2-pentenoyl-CoA + FADH2 (R06943, EC 1.3.99.-). Catalysed by acyl-CoA dehydrogenase: I3J27_27360.
* 5-Carboxy-2-pentenoyl-CoA => (3S)-3-Hydroxyadipyl-CoA. 5-Carboxy-2-pentenoyl-CoA + H2O <=> (3S)-3-Hydroxyadipyl-CoA (R06942, EC 4.2.1.17). Catalysed by enoyl-CoA hydratase: I3J27_11535; 3-hydroxyacyl-CoA dehydrogenase / enoyl-CoA hydratase / 3-hydroxybutyryl-CoA epimerase: I3J27_03640, I3J27_08270.
* (3S)-3-Hydroxyadipyl-CoA => 3-Oxoadipyl-CoA. (3S)-3-Hydroxyadipyl-CoA + NAD+ <=> 3-Oxoadipyl-CoA + NADH + H+ (R06941, EC 1.1.1.35). Catalysed by 3-hydroxyacyl-CoA dehydrogenase / enoyl-CoA hydratase / 3-hydroxybutyryl-CoA epimerase: I3J27_03640, I3J27_08270.

This pathway is Caprolactam degradation - Bradyrhizobium xenonodulans.
KEGG pathway bxn00930
Class: Metabolism > Xenobiotics biodegradation and metabolism
